Biotin metabolism - Clostridium diolis
KEGG pathway cdy00780
Organism: Clostridium diolis (Prokaryotes > Bacteria > Clostridia > Clostridium)
Projected from a reference pathway through KEGG orthologs, so not all of it need apply to this organism.
Class: Metabolism > Metabolism of cofactors and vitamins

## Pimeloyl-ACP biosynthesis, BioC-BioH pathway, malonyl-ACP => pimeloyl-ACP (module M00572, partly present)
1) Malonyl-[acyl-carrier protein] => Malonyl-[acp] methyl ester. Reaction R09543. No gene is listed for this step.
2) Malonyl-[acp] methyl ester => 3-Ketoglutaryl-[acp] methyl ester. Malonyl-[acp] methyl ester + Malonyl-[acyl-carrier protein] <=> 3-Ketoglutaryl-[acp] methyl ester + CO2 + Acyl-carrier protein (R10115, EC 2.3.1.179). Catalysed by 3-oxoacyl-[acyl-carrier-protein] synthase II: fabF (F3K33_05625), fabF (F3K33_20380).
3) 3-Ketoglutaryl-[acp] methyl ester => 3-Hydroxyglutaryl-[acp] methyl ester. 3-Ketoglutaryl-[acp] methyl ester + NADPH + H+ <=> 3-Hydroxyglutaryl-[acp] methyl ester + NADP+ (R10116, EC 1.1.1.100). Catalysed by 3-oxoacyl-[acyl-carrier protein] reductase: fabG (F3K33_05620), F3K33_12265, F3K33_19950.
4) 3-Hydroxyglutaryl-[acp] methyl ester => Enoylglutaryl-[acp] methyl ester. 3-Hydroxyglutaryl-[acp] methyl ester <=> Enoylglutaryl-[acp] methyl ester + H2O (R10117, EC 4.2.1.59). Catalysed by 3-hydroxyacyl-[acyl-carrier-protein] dehydratase: fabZ (F3K33_05635).
5) Enoylglutaryl-[acp] methyl ester => Glutaryl-[acp] methyl ester. Reaction R10118. No gene is listed for this step.
6) Glutaryl-[acp] methyl ester => 3-Ketopimeloyl-[acp] methyl ester. Glutaryl-[acp] methyl ester + Malonyl-[acyl-carrier protein] <=> 3-Ketopimeloyl-[acp] methyl ester + CO2 + Acyl-carrier protein (R10119, EC 2.3.1.179). Catalysed by 3-oxoacyl-[acyl-carrier-protein] synthase II: fabF.
7) 3-Ketopimeloyl-[acp] methyl ester => 3-Hydroxypimeloyl-[acp] methyl ester. 3-Ketopimeloyl-[acp] methyl ester + NADPH + H+ <=> 3-Hydroxypimeloyl-[acp] methyl ester + NADP+ (R10120, EC 1.1.1.100). Catalysed by 3-oxoacyl-[acyl-carrier protein] reductase: fabG, F3K33_12265, F3K33_19950.
8) 3-Hydroxypimeloyl-[acp] methyl ester => Enoylpimeloyl-[acp] methyl ester. 3-Hydroxypimeloyl-[acp] methyl ester <=> Enoylpimeloyl-[acp] methyl ester + H2O (R10121, EC 4.2.1.59). Catalysed by 3-hydroxyacyl-[acyl-carrier-protein] dehydratase: fabZ.
9) Enoylpimeloyl-[acp] methyl ester => Pimeloyl-[acyl-carrier protein] methyl ester. Reaction R10122. No gene is listed for this step.
10) Pimeloyl-[acyl-carrier protein] methyl ester => Pimeloyl-[acyl-carrier protein]. Reaction R09725. No gene is listed for this step.

## Further reactions
* Dethiobiotin => Biotin. Dethiobiotin + Sulfur donor + 2 S-Adenosyl-L-methionine + 2 e- + 2 H+ <=> Biotin + 2 L-Methionine + 2 5'-Deoxyadenosine (R01078, EC 2.8.1.6). Catalysed by biotin synthase: hydE (F3K33_01520), bioB (F3K33_09485), hydE (F3K33_11680).
* Biotin => Biotinyl-5'-AMP. ATP + Biotin <=> Diphosphate + Biotinyl-5'-AMP (R01074, EC 6.3.4.15). Catalysed by BirA family transcriptional regulator, biotin operon repressor / biotin---[acetyl-CoA-carboxylase] ligase: F3K33_05325.
* Biotinyl-5'-AMP => Holo-[carboxylase]. Biotinyl-5'-AMP + Apo-[carboxylase] <=> AMP + Holo-[carboxylase] (R05145, EC 6.3.4.15). Catalysed by BirA family transcriptional regulator, biotin operon repressor / biotin---[acetyl-CoA-carboxylase] ligase: F3K33_05325.
